# Toluene degradation - Streptomyces actuosus
KEGG pathway sact00623
Organism: Streptomyces actuosus (Prokaryotes > Bacteria > Actinomycetota > Streptomyces)
Derived from the reference map by orthology, which does not show that the pathway is active here.
Only part of this genome's gene assignments is listed here.
Class: Metabolism > Xenobiotics biodegradation and metabolism

Reactions:
Benzaldehyde => Benzoate. Benzaldehyde + NAD+ + H2O <=> Benzoate + NADH + H+ (R01419, EC 1.2.1.28). Catalysed by benzaldehyde dehydrogenase (NAD): DMT42_02185.
3-Hydroxybenzaldehyde => 3-Hydroxybenzoate. 3-Hydroxybenzaldehyde + NAD+ + H2O <=> 3-Hydroxybenzoate + NADH + H+ (R07667, EC 1.2.1.28). Catalysed by benzaldehyde dehydrogenase (NAD): DMT42_02185.
4-Hydroxybenzaldehyde => 4-Hydroxybenzoate. 4-Hydroxybenzaldehyde + NAD+ + H2O <=> 4-Hydroxybenzoate + NADH + H+ (R01293, EC 1.2.1.28). Catalysed by benzaldehyde dehydrogenase (NAD): DMT42_02185.
3-Chloro-2-methyldienelactone => 3-Chloro-2-methylmaleylacetate. 3-Chloro-2-methyldienelactone + H2O <=> 3-Chloro-2-methylmaleylacetate (R09220, EC 3.1.1.45). Catalysed by carboxymethylenebutenolidase: DMT42_02415.
2-Chloro-5-methyl-cis-dienelactone => 2-Chloro-5-methylmaleylacetate. 2-Chloro-5-methyl-cis-dienelactone + H2O <=> 2-Chloro-5-methylmaleylacetate (R09222, EC 3.1.1.45). Catalysed by carboxymethylenebutenolidase: DMT42_02415.
